Organism: Paenibacillus durus. Proteins placed by automatic annotation (unreviewed entries).

Sub-pathway: phenylpyruvate from prephenate
Step 1 of 1: prephenate dehydratase (EC 4.2.1.51). Genes: pheA (PDUR_20745, A0A089HUM7)
  prephenate + H(+) = 3-phenylpyruvate + CO2 + H2O [RHEA:21648]

Pathway: L-phenylalanine biosynthesis (amino-acid biosynthesis) in Paenibacillus durus.
